Organism: Humibacter ginsenosidimutans. Proteins placed by automatic annotation (unreviewed entries).

Sub-pathway: 7,8-dihydroneopterin triphosphate from GTP
Step 1 of 1: GTP cyclohydrolase I (EC 3.5.4.16). Genes: folE (FPZ11_10490, A0A5B8M5B0)
  GTP + H2O = 7,8-dihydroneopterin 3'-triphosphate + formate + H(+) [RHEA:17473]

Pathway: 7,8-dihydroneopterin triphosphate biosynthesis (cofactor biosynthesis) in Humibacter ginsenosidimutans.
